L-histidine degradation into L-glutamate in Stenotrophomonas daejeonensis

Class: Amino-acid degradation. Proteins placed by automatic annotation (unreviewed entries).

Sub-pathway: N-formimidoyl-L-glutamate from L-histidine
Step 1 of 3: histidine ammonia-lyase (EC 4.3.1.3). Genes: hutH (ABB34_09275, A0A0R0DZ48)
  L-histidine = trans-urocanate + NH4(+) [RHEA:21232]
Step 2 of 3: urocanate hydratase (EC 4.2.1.49). Genes: hutU (ABB34_09285, A0A0R0E310)
  4-imidazolone-5-propanoate = trans-urocanate + H2O [RHEA:13101]
Step 3 of 3: imidazolonepropionase (EC 3.5.2.7). Genes: hutI (ABB34_09270, A0A0R0E1R8)
  4-imidazolone-5-propanoate + H2O = N-formimidoyl-L-glutamate [RHEA:23660]
